Propanoyl-CoA degradation in Mycolicibacterium hassiacum DSM 44199

Class: Metabolic intermediate metabolism. Proteins placed by automatic annotation (unreviewed entries).

Sub-pathway: succinyl-CoA from propanoyl-CoA
Step 3 of 3: methylmalonyl-CoA mutase (EC 5.4.99.2). Genes: mutA (C731_2174, K5BG96)
  (R)-methylmalonyl-CoA = succinyl-CoA [RHEA:22888]
